# Predicted complex FABP3-NME5
Organism: Homo sapiens
Complex Portal accession: CPX-23358

Components:
1. FABP3 (Fatty acid-binding protein, heart, UniProt P05413)
2. NME5 (Nucleoside diphosphate kinase 5, UniProt P56597)

hu.MAP: huMAP3_12872.1
Evidence: machine learning method evidence used in automatic assertion (ECO:0008004)